Pathway: Lysine degradation - Trematomus bernacchii (emerald rockcod)
KEGG pathway tben00310
Organism: Trematomus bernacchii (emerald rockcod) (Eukaryotes > Animals > Fishes > other Teleostei)
Genes are placed on KEGG's reference pathway by orthology. The organism may not use every step.
Class: Metabolism > Amino acid metabolism

## Lysine degradation, lysine => saccharopine => acetoacetyl-CoA (module M00032, complete in this genome)
1) L-Lysine => N6-(L-1,3-Dicarboxypropyl)-L-lysine. N6-(L-1,3-Dicarboxypropyl)-L-lysine + NADP+ + H2O <=> L-Lysine + 2-Oxoglutarate + NADPH + H+ (R00716, EC 1.5.1.8). Catalysed by alpha-aminoadipic semialdehyde synthase: aass (117471823).
2) N6-(L-1,3-Dicarboxypropyl)-L-lysine <=> L-2-Aminoadipate 6-semialdehyde. N6-(L-1,3-Dicarboxypropyl)-L-lysine + NAD+ + H2O <=> L-Glutamate + L-2-Aminoadipate 6-semialdehyde + NADH + H+ (R02313, EC 1.5.1.9). Catalysed by alpha-aminoadipic semialdehyde synthase: aass.
3) L-2-Aminoadipate 6-semialdehyde => L-2-Aminoadipate. L-2-Aminoadipate 6-semialdehyde + NAD+ + H2O <=> L-2-Aminoadipate + NADH + H+ (R03102, EC 1.2.1.31). Catalysed by aldehyde dehydrogenase family 7 member A1: aldh7a1 (117495587). Alternatively: L-2-Aminoadipate 6-semialdehyde + NADP+ + H2O <=> L-2-Aminoadipate + NADPH + H+ (R03103, EC 1.2.1.31). Catalysed by aldehyde dehydrogenase family 7 member A1: aldh7a1.
4) L-2-Aminoadipate <=> 2-Oxoadipate. L-2-Aminoadipate + 2-Oxoglutarate <=> 2-Oxoadipate + L-Glutamate (R01939, EC 2.6.1.39). Catalysed by kynurenine/2-aminoadipate aminotransferase: aadat (117498116).
5) 2-Oxoadipate + Enzyme N6-(lipoyl)lysine => [Dihydrolipoyllysine-residue succinyltransferase] S-glutaryldihydrolipoyllysine. 2-Oxoadipate + Enzyme N6-(lipoyl)lysine <=> [Dihydrolipoyllysine-residue succinyltransferase] S-glutaryldihydrolipoyllysine + CO2 (R01940, EC 1.2.4.-). Catalysed by 2-oxoadipate dehydrogenase E1 component: dhtkd1 (117494971). Alternatively: 2-Oxoadipate + Thiamin diphosphate <=> 4-Carboxy-1-hydroxybutyryl-ThPP + CO2 (R13166, EC 1.2.4.-). Catalysed by 2-oxoadipate dehydrogenase E1 component: dhtkd1. Then: 4-Carboxy-1-hydroxybutyryl-ThPP + Enzyme N6-(lipoyl)lysine <=> [Dihydrolipoyllysine-residue succinyltransferase] S-glutaryldihydrolipoyllysine + Thiamin diphosphate (R13167, EC 1.2.4.-). Catalysed by 2-oxoadipate dehydrogenase E1 component: dhtkd1.
6) [Dihydrolipoyllysine-residue succinyltransferase] S-glutaryldihydrolipoyllysine => Glutaryl-CoA. Glutaryl-CoA + Enzyme N6-(dihydrolipoyl)lysine <=> CoA + [Dihydrolipoyllysine-residue succinyltransferase] S-glutaryldihydrolipoyllysine (R02571, EC 2.3.1.61). Catalysed by 2-oxoglutarate dehydrogenase E2 component (dihydrolipoamide succinyltransferase): 117493080, dlst (117497337).
- Alternative to steps 5-6: 2-Oxoadipate => Glutaryl-CoA. 2-Oxoadipate + CoA + NAD+ <=> Glutaryl-CoA + CO2 + NADH + H+ (R01933, EC 1.2.1.-). Catalysed by dihydrolipoyl dehydrogenase: dldh (117479815); 2-oxoglutarate dehydrogenase E2 component (dihydrolipoamide succinyltransferase): 117493080, dlst; 2-oxoadipate dehydrogenase E1 component: dhtkd1.
7) New starting compound: Enzyme N6-(dihydrolipoyl)lysine => Enzyme N6-(lipoyl)lysine. Enzyme N6-(dihydrolipoyl)lysine + NAD+ <=> Enzyme N6-(lipoyl)lysine + NADH + H+ (R07618, EC 1.8.1.4). Catalysed by dihydrolipoyl dehydrogenase: dldh.
8) From the product of step 6: Glutaryl-CoA => Crotonoyl-CoA. Glutaryl-CoA + Electron-transferring flavoprotein <=> Crotonoyl-CoA + Reduced electron-transferring flavoprotein + CO2 (R02488, EC 1.3.8.6). Catalysed by glutaryl-CoA dehydrogenase: gcdhb (117479991), 117480960, 117481708.
9) Crotonoyl-CoA => (S)-3-Hydroxybutanoyl-CoA. (S)-3-Hydroxybutanoyl-CoA <=> Crotonoyl-CoA + H2O (R03026, EC 4.2.1.17). Catalysed by enoyl-CoA hydratase: echs1 (117499490); enoyl-CoA hydratase / 3-hydroxyacyl-CoA dehydrogenase / 3,2-trans-enoyl-CoA isomerase: ehhadh (117485854); enoyl-CoA hydratase / long-chain 3-hydroxyacyl-CoA dehydrogenase: hadhab (117493891).
10) (S)-3-Hydroxybutanoyl-CoA <=> Acetoacetyl-CoA. (S)-3-Hydroxybutanoyl-CoA + NAD+ <=> Acetoacetyl-CoA + NADH + H+ (R01975, EC 1.1.1.35). Catalysed by 3-hydroxyacyl-CoA dehydrogenase: hadh (117481691); enoyl-CoA hydratase / 3-hydroxyacyl-CoA dehydrogenase / 3,2-trans-enoyl-CoA isomerase: ehhadh.

## Further reactions
- Acetoacetyl-CoA => Acetyl-CoA. 2 Acetyl-CoA <=> CoA + Acetoacetyl-CoA (R00238, EC 2.3.1.9). Catalysed by acetyl-CoA C-acetyltransferase: acat1 (117469644), acat2 (117492538).
- L-Pipecolate => (S)-2,3,4,5-Tetrahydropyridine-2-carboxylate. L-Pipecolate + Oxygen <=> (S)-2,3,4,5-Tetrahydropyridine-2-carboxylate + Hydrogen peroxide (R02204, EC 1.5.3.7). Catalysed by sarcosine oxidase / L-pipecolate oxidase: pipox (117468978).
- Protein lysine => Procollagen 5-hydroxy-L-lysine. Protein lysine + 2-Oxoglutarate + Oxygen <=> Procollagen 5-hydroxy-L-lysine + Succinate + CO2 (R03376, EC 1.14.11.4). Catalysed by procollagen-lysine,2-oxoglutarate 5-dioxygenase 1: plod1a (117494685); procollagen-lysine,2-oxoglutarate 5-dioxygenase 2: plod2 (117497357); lysyl hydroxylase/galactosyltransferase/glucosyltransferase: plod3 (117480844).
- Procollagen 5-hydroxy-L-lysine => 5-(D-Galactosyloxy)-L-lysine-procollagen. UDP-alpha-D-galactose + Procollagen 5-hydroxy-L-lysine <=> UDP + 5-(D-Galactosyloxy)-L-lysine-procollagen (R03380, EC 2.4.1.50). Catalysed by collagen beta-1,O-galactosyltransferase: 117474520, cercam (117476405), 117488540, colgalt1a (117493399), colgalt2 (117495424); lysyl hydroxylase/galactosyltransferase/glucosyltransferase: plod3.
- L-Hydroxylysine => 5-Phosphooxy-L-lysine. GTP + L-Hydroxylysine <=> GDP + 5-Phosphooxy-L-lysine (R03378, EC 2.7.1.81). Catalysed by hydroxylysine kinase: 117487543, 117495962, hykk.2 (117496235), 117496236.
- 5-Phosphooxy-L-lysine => L-2-Aminoadipate 6-semialdehyde. 5-Phosphooxy-L-lysine + H2O <=> L-2-Aminoadipate 6-semialdehyde + Ammonia + Orthophosphate (R10270, EC 4.2.3.134). Catalysed by 5-phosphonooxy-L-lysine phospho-lyase: phykpl (117475744).
- Protein lysine => Protein N6-methyl-L-lysine. Protein lysine + S-Adenosyl-L-methionine <=> Protein N6-methyl-L-lysine + S-Adenosyl-L-homocysteine (R03875, EC 2.1.1.354, 2.1.1.355, 2.1.1.356, 2.1.1.357, 2.1.1.359, 2.1.1.360, 2.1.1.361, 2.1.1.367, 2.1.1.370, 2.1.1.371, 2.1.1.60). Catalysed by [histone H3]-lysine9 N-methyltransferase (ecotropic virus integration site 1 protein): mecom (117470072); [histone H3]-lysine4 N-trimethyltransferase ASH1L: ash1l (117477916), 117480263; [histone H3]-lysine4 N-trimethyltransferase MLL1: kmt2a (117470424); [histone H3]-lysine4 N-trimethyltransferase MLL2: kmt2d (117494251); [histone H3]-lysine4 N-trimethyltransferase MLL3: kmt2cb (117488269); [histone H3]-lysine4 N-trimethyltransferase MLL5: kmt2e (117484886); [histone H3]-lysine9 N-trimethyltransferase SUV39H: 117481505; [histone H3]-lysine9 N-trimethyltransferase EHMT: ehmt2 (117477880), ehmt1b (117479040), ehmt1a (117484616); [histone H3]-lysine4 N-trimethyltransferase SETD1: setd1ba (117476722), setd1a (117492295); [histone H3]-lysine36 N-trimethyltransferase: setd2 (117480208); [histone H3]-lysine36 N-dimethyltransferase NSD2: nsd2 (117491063); [histone H3]-lysine4 N-dimethyltransferase / [histone H3]-lysine27 N-dimethyltransferase: nsd3 (117472667); [histone H3]-lysine4/36 N-trimethyltransferase SMYD: smyd3 (117471204), smyd2a (117471726), smyd1b (117472941), smyd1a (117478897), smyd2b (117493094); [histone H3]-lysine79 N-trimethyltransferase: dot1l (117495383); [histone H4]-lysine20 N-methyltransferase SETD8: kmt5aa (117476384), kmt5ab (117496893); [histone H3]-lysine27 N-trimethyltransferase EZH2: ezh2 (117495748); [histone H3]-lysine9 N-trimethyltransferase PRDM2: prdm2b (117489488), prdm2a (117494359); [histone H3]-lysine36 N-dimethyltransferase SETMAR: setmar (117475579); [histone H3]-lysine4 N-trimethyltransferase MLL4: kmt2ba (117477555), kmt2bb (117480290); [histone H3]-lysine36 N-dimethyltransferase NSD1: nsd1a (117475084), nsd1b (117490330); [histone H3]-lysine27 N-trimethyltransferase EZH1: ezh1 (117493372); [histone H3]-lysine9 N-trimethyltransferase SETDB2: 117469710; calmodulin-lysine N-methyltransferase: camkmt (117499782); [histone H4]-lysine20 N-methyltransferase PRDM6: prdm6 (117473218); [histone H3]-lysine4 N-trimethyltransferase PRDM7/9: 117473785; [histone H3]-lysine9 N-methyltransferase: prdm16 (117493956).
- Protein N6-methyl-L-lysine => Protein N6,N6-dimethyl-L-lysine. S-Adenosyl-L-methionine + Protein N6-methyl-L-lysine <=> S-Adenosyl-L-homocysteine + Protein N6,N6-dimethyl-L-lysine (R04866, EC 2.1.1.354, 2.1.1.355, 2.1.1.356, 2.1.1.357, 2.1.1.359, 2.1.1.360, 2.1.1.362, 2.1.1.370, 2.1.1.371, 2.1.1.60). Catalysed by [histone H3]-lysine4 N-trimethyltransferase ASH1L: ash1l, 117480263; [histone H3]-lysine4 N-trimethyltransferase MLL1: kmt2a; [histone H3]-lysine4 N-trimethyltransferase MLL2: kmt2d; [histone H3]-lysine4 N-trimethyltransferase MLL3: kmt2cb; [histone H3]-lysine4 N-trimethyltransferase MLL5: kmt2e; [histone H3]-lysine9 N-trimethyltransferase SUV39H: 117481505; [histone H3]-lysine9 N-trimethyltransferase EHMT: ehmt2, ehmt1b, ehmt1a; [histone H3]-lysine4 N-trimethyltransferase SETD1: setd1ba, setd1a; [histone H3]-lysine36 N-trimethyltransferase: setd2; [histone H3]-lysine36 N-dimethyltransferase NSD2: nsd2; [histone H3]-lysine4 N-dimethyltransferase / [histone H3]-lysine27 N-dimethyltransferase: nsd3; [histone H3]-lysine4/36 N-trimethyltransferase SMYD: smyd3, smyd2a, smyd1b, smyd1a, smyd2b; [histone H3]-lysine79 N-trimethyltransferase: dot1l; [histone H4]-N-methyl-L-lysine20 N-methyltransferase: kmt5b (117472251), kmt5c (117492569); [histone H3]-lysine27 N-trimethyltransferase EZH2: ezh2; [histone H3]-lysine9 N-trimethyltransferase PRDM2: prdm2b, prdm2a; [histone H3]-lysine36 N-dimethyltransferase SETMAR: setmar; [histone H3]-lysine4 N-trimethyltransferase MLL4: kmt2ba, kmt2bb; [histone H3]-lysine36 N-dimethyltransferase NSD1: nsd1a, nsd1b; [histone H3]-lysine27 N-trimethyltransferase EZH1: ezh1; [histone H3]-lysine9 N-trimethyltransferase SETDB2: 117469710; calmodulin-lysine N-methyltransferase: camkmt; [histone H3]-lysine4 N-trimethyltransferase PRDM7/9: 117473785.
- Protein N6,N6-dimethyl-L-lysine => Protein N6,N6,N6-trimethyl-L-lysine. S-Adenosyl-L-methionine + Protein N6,N6-dimethyl-L-lysine <=> S-Adenosyl-L-homocysteine + Protein N6,N6,N6-trimethyl-L-lysine (R04867, EC 2.1.1.354, 2.1.1.355, 2.1.1.356, 2.1.1.359, 2.1.1.360, 2.1.1.366, 2.1.1.60). Catalysed by [histone H3]-lysine4 N-trimethyltransferase ASH1L: ash1l, 117480263; [histone H3]-lysine4 N-trimethyltransferase MLL1: kmt2a; [histone H3]-lysine4 N-trimethyltransferase MLL2: kmt2d; [histone H3]-lysine4 N-trimethyltransferase MLL3: kmt2cb; [histone H3]-lysine4 N-trimethyltransferase MLL5: kmt2e; [histone H3]-lysine9 N-trimethyltransferase SUV39H: 117481505; [histone H3]-lysine9 N-trimethyltransferase EHMT: ehmt2, ehmt1b, ehmt1a; [histone H3]-N6,N6-dimethyl-lysine9 N-methyltransferase: 117471276, setdb1b (117480563); [histone H3]-lysine4 N-trimethyltransferase SETD1: setd1ba, setd1a; [histone H3]-lysine36 N-trimethyltransferase: setd2; [histone H3]-lysine36 N-dimethyltransferase NSD2: nsd2; [histone H3]-lysine4 N-dimethyltransferase / [histone H3]-lysine27 N-dimethyltransferase: nsd3; [histone H3]-lysine4/36 N-trimethyltransferase SMYD: smyd3, smyd2a, smyd1b, smyd1a, smyd2b; [histone H3]-lysine79 N-trimethyltransferase: dot1l; [histone H3]-lysine27 N-trimethyltransferase EZH2: ezh2; [histone H3]-lysine9 N-trimethyltransferase PRDM2: prdm2b, prdm2a; [histone H3]-lysine4 N-trimethyltransferase MLL4: kmt2ba, kmt2bb; [histone H3]-lysine36 N-dimethyltransferase NSD1: nsd1a, nsd1b; [histone H3]-lysine27 N-trimethyltransferase EZH1: ezh1; [histone H3]-lysine9 N-trimethyltransferase SETDB2: 117469710; calmodulin-lysine N-methyltransferase: camkmt; [histone H3]-lysine4 N-trimethyltransferase PRDM7/9: 117473785.
- N6,N6,N6-Trimethyl-L-lysine => (3S)-3-Hydroxy-N6,N6,N6-trimethyl-L-lysine. N6,N6,N6-Trimethyl-L-lysine + 2-Oxoglutarate + Oxygen <=> (3S)-3-Hydroxy-N6,N6,N6-trimethyl-L-lysine + Succinate + CO2 (R03451, EC 1.14.11.8). Catalysed by trimethyllysine dioxygenase: tmlhe (117499775).
- 4-Trimethylammoniobutanal => 4-Trimethylammoniobutanoate. 4-Trimethylammoniobutanal + NAD+ + H2O <=> 4-Trimethylammoniobutanoate + NADH + H+ (R03283, EC 1.2.1.3, 1.2.1.47). Catalysed by aldehyde dehydrogenase (NAD+): 117468703, 117468704, 117470728, aldh16a1 (117479085), aldh3a2b (117490492); aldehyde dehydrogenase family 9 member A1: aldh9a1b (117488682), aldh9a1a.1 (117491002); aldehyde dehydrogenase family 7 member A1: aldh7a1.
- 4-Trimethylammoniobutanoate => Carnitine. 4-Trimethylammoniobutanoate + 2-Oxoglutarate + Oxygen <=> Carnitine + Succinate + CO2 (R02397, EC 1.14.11.1). Catalysed by gamma-butyrobetaine dioxygenase: bbox1 (117471658).

## Modules complete in this genome
- Lysine degradation, lysine => saccharopine => acetoacetyl-CoA (M00032)
